IL17RA
Organism: Callithrix jacchus

Ligands in cell-cell communication lists:
IL17A: listed by ConnectomeDB2025; inferred from the human pair; PMID 18684971, 9367539
IL17C: listed by ConnectomeDB2025; inferred from the human pair; PMID 21993848
IL17F (Interleukin-17F): listed by ConnectomeDB2025; inferred from the human pair; PMID 18684971
IL25: listed by ConnectomeDB2025; inferred from the human pair; PMID 11058597